Pathway: Histidine metabolism - Georgenia sp. TF02-10
KEGG pathway gew00340
Organism: Georgenia sp. TF02-10 (Prokaryotes > Bacteria > Actinomycetota > Georgenia)
Derived from the reference map by orthology, which does not show that the pathway is active here.
Only part of this genome's gene assignments is listed here.
Class: Metabolism > Amino acid metabolism

Histidine biosynthesis, PRPP => histidine (module M00026, complete in this genome)
1) 5-Phospho-alpha-D-ribose 1-diphosphate <=> 1-(5-Phospho-D-ribosyl)-ATP. 1-(5-Phospho-D-ribosyl)-ATP + Diphosphate <=> ATP + 5-Phospho-alpha-D-ribose 1-diphosphate (R01071, EC 2.4.2.17). Catalysed by ATP phosphoribosyltransferase: hisG (MF406_09155).
2) 1-(5-Phospho-D-ribosyl)-ATP => Phosphoribosyl-AMP. Reaction R04035.
3) Phosphoribosyl-AMP => 5-(5-Phospho-D-ribosylaminoformimino)-1-(5-phosphoribosyl)-imidazole-4-carboxamide. Phosphoribosyl-AMP + H2O <=> 5-(5-Phospho-D-ribosylaminoformimino)-1-(5-phosphoribosyl)-imidazole-4-carboxamide (R04037, EC 3.5.4.19). Catalysed by phosphoribosyl-AMP cyclohydrolase: hisI (MF406_08110).
4) 5-(5-Phospho-D-ribosylaminoformimino)-1-(5-phosphoribosyl)-imidazole-4-carboxamide => N-(5'-Phospho-D-1'-ribulosylformimino)-5-amino-1-(5''-phospho-D-ribosyl)-4-imidazolecarboxamide. Reaction R04640.
5) N-(5'-Phospho-D-1'-ribulosylformimino)-5-amino-1-(5''-phospho-D-ribosyl)-4-imidazolecarboxamide => D-erythro-1-(Imidazol-4-yl)glycerol 3-phosphate. N-(5'-Phospho-D-1'-ribulosylformimino)-5-amino-1-(5''-phospho-D-ribosyl)-4-imidazolecarboxamide + L-Glutamine <=> D-erythro-1-(Imidazol-4-yl)glycerol 3-phosphate + 1-(5'-Phosphoribosyl)-5-amino-4-imidazolecarboxamide + L-Glutamate (R04558, EC 4.3.2.10). Catalysed by imidazole glycerol-phosphate synthase subunit HisF: hisF (MF406_08070); imidazole glycerol-phosphate synthase subunit HisH: hisH (MF406_07235).
6) D-erythro-1-(Imidazol-4-yl)glycerol 3-phosphate => 3-(Imidazol-4-yl)-2-oxopropyl phosphate. D-erythro-1-(Imidazol-4-yl)glycerol 3-phosphate <=> 3-(Imidazol-4-yl)-2-oxopropyl phosphate + H2O (R03457, EC 4.2.1.19). Catalysed by imidazoleglycerol-phosphate dehydratase: hisB (MF406_07225).
7) 3-(Imidazol-4-yl)-2-oxopropyl phosphate <=> L-Histidinol phosphate. L-Histidinol phosphate + 2-Oxoglutarate <=> 3-(Imidazol-4-yl)-2-oxopropyl phosphate + L-Glutamate (R03243, EC 2.6.1.9). Catalysed by histidinol-phosphate aminotransferase: MF406_07220.
8) L-Histidinol phosphate => L-Histidinol. L-Histidinol phosphate + H2O <=> L-Histidinol + Orthophosphate (R03013, EC 3.1.3.15). Catalysed by histidinol-phosphatase: hisN (MF406_13795).
9) L-Histidinol => L-Histidinal. L-Histidinol + NAD+ <=> L-Histidinal + NADH + H+ (R03012, EC 1.1.1.23). Catalysed by histidinol dehydrogenase: hisD (MF406_07195).
10) L-Histidinal => L-Histidine. L-Histidinal + H2O + NAD+ <=> L-Histidine + NADH + H+ (R01163, EC 1.1.1.23). Catalysed by histidinol dehydrogenase: hisD.

Modules complete in this genome
Histidine biosynthesis, PRPP => histidine (M00026)
